Pathway: Fatty acid elongation - Oryza glaberrima (African rice)
KEGG pathway ogl00062
Organism: Oryza glaberrima (African rice) (Eukaryotes > Plants > Monocots > Grass family)
Genes are placed on KEGG's reference pathway by orthology. The organism may not use every step.
Class: Metabolism > Lipid metabolism

Reactions:
* trans-2,3-Dehydroacyl-CoA => Acyl-CoA. Acyl-CoA + NADP+ <=> trans-2,3-Dehydroacyl-CoA + NADPH + H+ (R07162, EC 1.3.1.38). Catalysed by mitochondrial enoyl-[acyl-carrier protein] reductase / trans-2-enoyl-CoA reductase: 127754412, 127757241.
* trans-Hex-2-enoyl-CoA => Hexanoyl-CoA. trans-Hex-2-enoyl-CoA + NADPH + H+ <=> Hexanoyl-CoA + NADP+ (R06985, EC 1.3.1.38). Catalysed by mitochondrial enoyl-[acyl-carrier protein] reductase / trans-2-enoyl-CoA reductase: 127754412, 127757241.
* trans-Oct-2-enoyl-CoA => Octanoyl-CoA. Octanoyl-CoA + NADP+ <=> trans-Oct-2-enoyl-CoA + NADPH + H+ (R03776, EC 1.3.1.38). Catalysed by mitochondrial enoyl-[acyl-carrier protein] reductase / trans-2-enoyl-CoA reductase: 127754412, 127757241.
* trans-Dec-2-enoyl-CoA => Decanoyl-CoA. Decanoyl-CoA + NADP+ <=> trans-Dec-2-enoyl-CoA + NADPH + H+ (R04753, EC 1.3.1.38). Catalysed by mitochondrial enoyl-[acyl-carrier protein] reductase / trans-2-enoyl-CoA reductase: 127754412, 127757241.
* 2-trans-Dodecenoyl-CoA => Lauroyl-CoA. Lauroyl-CoA + NADP+ <=> 2-trans-Dodecenoyl-CoA + NADPH + H+ (R03856, EC 1.3.1.38). Catalysed by mitochondrial enoyl-[acyl-carrier protein] reductase / trans-2-enoyl-CoA reductase: 127754412, 127757241.
* trans-Tetradec-2-enoyl-CoA => Tetradecanoyl-CoA. Tetradecanoyl-CoA + NADP+ <=> trans-Tetradec-2-enoyl-CoA + NADPH + H+ (R03989, EC 1.3.1.38). Catalysed by mitochondrial enoyl-[acyl-carrier protein] reductase / trans-2-enoyl-CoA reductase: 127754412, 127757241.
* trans-Hexadec-2-enoyl-CoA => Palmitoyl-CoA. Palmitoyl-CoA + NADP+ <=> trans-Hexadec-2-enoyl-CoA + NADPH + H+ (R01278, EC 1.3.1.38). Catalysed by mitochondrial enoyl-[acyl-carrier protein] reductase / trans-2-enoyl-CoA reductase: 127754412, 127757241.
* Palmitoyl-CoA => Hexadecanoic acid. Palmitoyl-CoA + H2O <=> CoA + Hexadecanoic acid (R01274, EC 3.1.2.2, 3.1.2.22). Catalysed by acyl-coenzyme A thioesterase 1/2/4: 127771214; palmitoyl-protein thioesterase: 127752901, 127767445.
* Malonyl-CoA + Very-long-chain acyl-CoA => Very-long-chain 3-oxoacyl-CoA. Very-long-chain acyl-CoA + Malonyl-CoA <=> Very-long-chain 3-oxoacyl-CoA + CO2 + CoA (R10825, EC 2.3.1.199). Catalysed by 3-ketoacyl-CoA synthase: 127752969, 127755531, 127761050, 127761784, 127762966, 127763241, 127765503, 127766035, 127766816, 127767756, 127767895, 127768128, 127768928, 127771376, 127773757, 127775016, 127775463, 127775854, 127777212, 127777294, 127777400, 127784164, 127785471, 127786034, 127786298.
* Very-long-chain 3-oxoacyl-CoA => Very-long-chain (3R)-3-hydroxyacyl-CoA. Very-long-chain (3R)-3-hydroxyacyl-CoA + NADP+ <=> Very-long-chain 3-oxoacyl-CoA + NADPH + H+ (R10826, EC 1.1.1.330). Catalysed by 17beta-estradiol 17-dehydrogenase / very-long-chain 3-oxoacyl-CoA reductase: 127762771, 127771555, 127772362, 127775728, 127775981, 127776894.
* Very-long-chain (3R)-3-hydroxyacyl-CoA => Very-long-chain trans-2,3-dehydroacyl-CoA. Very-long-chain (3R)-3-hydroxyacyl-CoA <=> Very-long-chain trans-2,3-dehydroacyl-CoA + H2O (R10827, EC 4.2.1.134). Catalysed by very-long-chain (3R)-3-hydroxyacyl-CoA dehydratase: 127769494, 127772816, 127779883, 127779921, 127779930, 127782558.
* Very-long-chain trans-2,3-dehydroacyl-CoA => Long-chain acyl-CoA. Very-long-chain acyl-CoA + NADP+ <=> Very-long-chain trans-2,3-dehydroacyl-CoA + NADPH + H+ (R10828, EC 1.3.1.93). Catalysed by very-long-chain enoyl-CoA reductase: 127754923.
* Long-chain acyl-CoA => Long-chain fatty acid. Long-chain acyl-CoA + H2O <=> Long-chain fatty acid + CoA (R09450, EC 3.1.2.2). Catalysed by acyl-coenzyme A thioesterase 1/2/4: 127771214.

Modules complete in this genome:
* Fatty acid elongation in endoplasmic reticulum (M00415)
